Vancomycin resistance - Streptomyces huasconensis
KEGG pathway shk01502
Organism: Streptomyces huasconensis (Prokaryotes > Bacteria > Actinomycetota > Streptomyces)
Projected from a reference pathway through KEGG orthologs, so not all of it need apply to this organism.
Class: Human Diseases > Drug resistance: antimicrobial

Interactions and regulation (reference wiring, genes placed by orthology)
  Vancomycin is linked to J2N69_01865 [vanSAc] (relation type not given).
  J2N69_01865 [vanSAc] activates J2N69_01870 [vanRAc] by phosphorylation.
  J2N69_01870 [vanRAc] induces expression of J2N69_02430 [vanX]/J2N69_04970 [vanX] and J2N69_01875 [vanY].

Genes
  J2N69_01865: HAMP domain-containing histidine kinase [K18351; EC 2.7.13.3]
  J2N69_01870: response regulator transcription factor [K18352]
  J2N69_02430: M15 family metallopeptidase [K08641; EC 3.4.13.22]
  J2N69_04970: M15 family metallopeptidase [K08641; EC 3.4.13.22]
  J2N69_26655: D-alanine--D-alanine ligase [K01921; EC 6.3.2.4]
  alr (J2N69_22220): alanine racemase [K01775; EC 5.1.1.1]
  murF (J2N69_08940): UDP-N-acetylmuramoyl-tripeptide--D-alanyl-D-alanine ligase [K01929; EC 6.3.2.10]
  mraY (J2N69_08935): phospho-N-acetylmuramoyl-pentapeptide-transferase [K01000; EC 2.7.8.13]
  J2N69_25715: UDP-N-acetylglucosamine--N-acetylmuramyl-(pentapeptide) pyrophosphoryl-undecaprenol N-acetylglucosamine transferase [K02563; EC 2.4.1.227]
  murG (J2N69_08920): undecaprenyldiphospho-muramoylpentapeptide beta-N-acetylglucosaminyltransferase [K02563; EC 2.4.1.227]
  J2N69_01875: M15 family metallopeptidase [K07260; EC 3.4.17.14]
  J2N69_01880: endonuclease/exonuclease/phosphatase family protein [K18353]
  J2N69_09775: endonuclease/exonuclease/phosphatase family protein [K18353]
